One subsystem of EMBL GEMs Actinoplanes philippinensis DSM 43019, a genome-scale metabolic model of Actinoplanes philippinensis DSM 43019: 92 reactions and 109 genes.
The model file names no subsystems; reactions are grouped by the subsystem or pathway that their identifiers have in BiGG, VMH, KEGG or MetaCyc, so a group may be only a fragment of its pathway.

- H+ [extracellular space] + 2 Hydroxymethyl phenol [extracellular space] <-> H+ [cytosol] + 2 Hydroxymethyl phenol [cytosol]. 2  hydroxymethyl phenol transport inout via proton symport, no gene assigned.
- H+ [extracellular space] + 2-Phosphoglycolate [extracellular space] <-> 2-Phosphoglycolate [cytosol] + H+ [cytosol]. 2 Phosphoglycolate transport inout via proton symport, no gene assigned.
- L Arabinitol [extracellular space] <-> L Arabinitol [cytosol]. L arabinitol transport via passive diffusion, no gene assigned.
- Acetyl-cystine-bimane [cytosol] <-> Acetyl-cystine-bimane [extracellular space]. ACYSBMNt, no gene assigned.
- ATP [cytosol] + H2O [cytosol] + L-Arabinose [extracellular space] -> ADP [cytosol] + L-Arabinose [cytosol] + H+ [cytosol] + Phosphate [cytosol]. L-arabinose transport via ABC system (EC 3.6.3.17), encoded by WP_093609069.1 or (WP_093614765.1 and WP_093614767.1 and WP_093621606.1).
- L-Arabinose [extracellular space] + H+ [extracellular space] <-> L-Arabinose [cytosol] + H+ [cytosol]. L-arabinose transport via proton symport, encoded by WP_093621665.1.
- Phosphoenolpyruvate [cytosol] + Arbutin [extracellular space] -> Arbutin 6-phosphate [cytosol] + Pyruvate [cytosol]. Arbutin transport via PEPPyr PTS, no gene assigned.
- Bimane [cytosol] <-> Bimane [extracellular space]. BMNt, no gene assigned.
- H+ [extracellular space] + R R 2 3 Butanediol [extracellular space] -> H+ [cytosol] + R R 2 3 Butanediol [cytosol]. Butanediol transport inout via proton symport, no gene assigned.
- ATP [cytosol] + H2O [cytosol] + Butanesulfonate [extracellular space] -> ADP [cytosol] + H+ [cytosol] + Phosphate [cytosol] + Butanesulfonate [cytosol]. Butanesulfonate transport via ABC system, no gene assigned.
- ATP [cytosol] + Calcium [cytosol] + H2O [cytosol] -> ADP [cytosol] + H+ [cytosol] + Phosphate [cytosol] + Calcium [extracellular space]. Calcium efflux  via ABC system (EC 3.6.3, 3.6.3.8), encoded by WP_093610011.1.
- Calcium [cytosol] + H+ [extracellular space] <-> H+ [cytosol] + Calcium [extracellular space]. Calcium transport inout via proton antiporter, encoded by WP_093609997.1.
- ATP [cytosol] + Cadmium [cytosol] + H2O [cytosol] -> ADP [cytosol] + H+ [cytosol] + Phosphate [cytosol] + Cadmium [extracellular space]. Cadmium transport out via ABC system (EC 3.6.3.46), encoded by WP_093613642.1.
- ATP [cytosol] + H2O [cytosol] + Choline [extracellular space] -> ADP [cytosol] + Choline [cytosol] + H+ [cytosol] + Phosphate [cytosol]. Choline transport via ABC system, encoded by WP_093620875.1 and WP_093620876.1 and WP_093620877.1 and WP_093620976.1.
- Co2+ [cytosol] <-> Co2+ [extracellular space]. Cobalt (Co+2) transport via diffusion (extracellular to cytoplasm), encoded by WP_093622279.1.
- H+ [extracellular space] + Diacetyl [cytosol] -> H+ [cytosol] + Diacetyl [extracellular space]. Diacetyl transport out via proton antiport, no gene assigned.
- H+ [extracellular space] + Dextrin [extracellular space] -> H+ [cytosol] + Dextrin [cytosol]. Dextrin transport in via proton symport, no gene assigned.
- Dihydroxyacetone [extracellular space] <-> Dihydroxyacetone [cytosol]. Dihydroxyacetone transport via facilitated diffusion, no gene assigned.
- ATP [cytosol] + H2O [cytosol] + Cys-Gly [extracellular space] -> ADP [cytosol] + Cys-Gly [cytosol] + H+ [cytosol] + Phosphate [cytosol]. Dipeptide transport via ABC system  cgly, encoded by WP_093614532.1 and WP_093618678.1 and WP_093618679.1 and WP_093618916.1.
- ATP [cytosol] + H2O [cytosol] + Ethanesulfonate [extracellular space] -> ADP [cytosol] + H+ [cytosol] + Phosphate [cytosol] + Ethanesulfonate [cytosol]. Ethanesulfonate transport via ABC system, no gene assigned.
- ATP [cytosol] + H2O [cytosol] + Fe2+ [extracellular space] -> ADP [cytosol] + Fe2+ [cytosol] + H+ [cytosol] + Phosphate [cytosol]. Iron (II) transport via ABC system, encoded by WP_093621555.1 or (WP_093611219.1 and WP_093618704.1).
- ATP [cytosol] + H2O [cytosol] + Fe3+ [extracellular space] -> ADP [cytosol] + Fe3+ [cytosol] + H+ [cytosol] + Phosphate [cytosol]. Iron (III) transport via ABC system (EC 3.6.3.30), encoded by WP_093611219.1 and WP_093618704.1.
- Fe3+ [extracellular space] -> Fe3+ [cytosol]. Ferric iron uptake, plasma membrane, encoded by WP_093622331.1 and WP_093622332.1 and WP_093622333.1.
- Fumarate [extracellular space] + H+ [extracellular space] <-> Fumarate [cytosol] + H+ [cytosol]. Fumarate reversible transport via symport, encoded by WP_093609230.1.
- ATP [cytosol] + H2O [cytosol] + D-Galactose [extracellular space] -> ADP [cytosol] + D-Galactose [cytosol] + H+ [cytosol] + Phosphate [cytosol]. D-galactose transport via ABC system (EC 3.6.3.17), encoded by WP_093613886.1 and WP_093621698.1 and WP_093621734.1.
- H+ [extracellular space] + D Galactarate [extracellular space] -> H+ [cytosol] + D Galactarate [cytosol]. Galactarate transport in via proton symport, no gene assigned.
- D-Galactose [extracellular space] + H+ [extracellular space] -> D-Galactose [cytosol] + H+ [cytosol]. D galactose transport in via proton symport, encoded by WP_093608663.1 or WP_093621665.1 or WP_093622048.1.
- D-Galacturonate [extracellular space] + H+ [extracellular space] <-> D-Galacturonate [cytosol] + H+ [cytosol]. D-galacturonate transport via proton symport, reversible, encoded by WP_093622048.1.
- ATP [cytosol] + H2O [cytosol] + D-Glucose [extracellular space] -> ADP [cytosol] + D-Glucose [cytosol] + H+ [cytosol] + Phosphate [cytosol]. D-glucose transport via ABC system (EC 3.6.3.17), encoded by (WP_093613009.1 and WP_093613011.1 and WP_093613694.1) or (WP_093613886.1 and WP_093621698.1 and WP_093621734.1).
- H+ [extracellular space] + D Gluconate [extracellular space] -> H+ [cytosol] + D Gluconate [cytosol]. D gluconate transport via proton symport, no gene assigned.
- D-Glucuronate [extracellular space] + H+ [extracellular space] <-> D-Glucuronate [cytosol] + H+ [cytosol]. D-glucuronate transport via proton symport, reversible, encoded by WP_093622048.1.
- ATP [cytosol] + H2O [cytosol] + L-Glutamine [extracellular space] -> ADP [cytosol] + L-Glutamine [cytosol] + H+ [cytosol] + Phosphate [cytosol]. L-glutamine transport via ABC system (EC 3.6.3.21), encoded by WP_093611882.1 and WP_093619849.1 and WP_093619851.1 and WP_093619852.1.
- ATP [cytosol] + H2O [cytosol] + L-Glutamate [extracellular space] -> ADP [cytosol] + L-Glutamate [cytosol] + H+ [cytosol] + Phosphate [cytosol]. L-glutamate transport via ABC system (EC 3.6.3.21), encoded by WP_093617205.1 and WP_093617207.1.
- ATP [cytosol] + H2O [cytosol] + Beta-1,3/1,4-glucan (Barley, n=6, Glc beta1->3,4 Glc) [extracellular space] -> ADP [cytosol] + H+ [cytosol] + Phosphate [cytosol] + Beta-1,3/1,4-glucan (Barley, n=6, Glc beta1->3,4 Glc) [cytosol]. Glucan transport via ATP transporter, no gene assigned.
- ATP [cytosol] + H2O [cytosol] + Beta-1,3/1,4-glucan (Barley, n=4, Glc beta1->3,4 Glc) [extracellular space] -> ADP [cytosol] + H+ [cytosol] + Phosphate [cytosol] + Beta-1,3/1,4-glucan (Barley, n=4, Glc beta1->3,4 Glc) [cytosol]. Glucan transport via ATP transporter, no gene assigned.
- ATP [cytosol] + H2O [cytosol] + Glycine betaine [extracellular space] -> ADP [cytosol] + Glycine betaine [cytosol] + H+ [cytosol] + Phosphate [cytosol]. Glycine betaine transport via ABC system, encoded by WP_093620875.1 and WP_093620876.1 and WP_093620877.1 and WP_093620976.1.
- Glycine betaine [extracellular space] + H+ [extracellular space] <-> Glycine betaine [cytosol] + H+ [cytosol]. Glycine betaine transport via proton symport, reversible, no gene assigned.
- ATP [cytosol] + H2O [cytosol] + Glycerol 3-phosphate [extracellular space] -> ADP [cytosol] + Glycerol 3-phosphate [cytosol] + H+ [cytosol] + Phosphate [cytosol]. Sn-Glycerol 3-phosphate transport via ABC system (EC 3.6.3.20), encoded by (WP_093611535.1 and WP_093612283.1 and WP_093613082.1) or (WP_093612283.1 and WP_093614455.1 and WP_093616092.1 and WP_093621608.1).
- H+ [periplasm] + Hexadecanoate (n-C16:0) [periplasm] -> H+ [cytosol] + Hexadecanoate (n-C16:0) [cytosol]. Hexadecanoate transport via proton symport, encoded by WP_093619059.1.
- ATP [cytosol] + H2O [cytosol] + Hexanesulfonate [extracellular space] -> ADP [cytosol] + H+ [cytosol] + Phosphate [cytosol] + Hexanesulfonate [cytosol]. Hexanesulfonate transport via ABC system, no gene assigned.
- H+ [extracellular space] + L-Histidine [extracellular space] <-> H+ [cytosol] + L-Histidine [cytosol]. L histidine reversible transport via proton symport, encoded by WP_093621157.1.
- H+ [extracellular space] + 4-Hydroxyphenylacetate [extracellular space] <-> H+ [cytosol] + 4-Hydroxyphenylacetate [cytosol]. Ydroxyphenylacetate transport in via proton symporter, no gene assigned.
- H+ [extracellular space] + Hydroquinone [extracellular space] <-> H+ [cytosol] + Hydroquinone [cytosol]. Hydroquinone transport inout via proton symport, no gene assigned.
- H+ [extracellular space] + Myo-Inositol [extracellular space] <-> H+ [cytosol] + Myo-Inositol [cytosol]. Inositol transport in via proton symport, encoded by WP_093618872.1.
- ATP [cytosol] + H2O [cytosol] + Isethionate [extracellular space] -> ADP [cytosol] + H+ [cytosol] + Phosphate [cytosol] + Isethionate [cytosol]. Isethionate transport via ABC system, no gene assigned.
- ATP [cytosol] + H2O [cytosol] + Lactose [extracellular space] -> ADP [cytosol] + H+ [cytosol] + Lactose [cytosol] + Phosphate [cytosol]. Lactose transport via ABC system (import), encoded by WP_093612205.1 and WP_093615656.1 and WP_093615658.1.
- L-Lactate [cytosol] + H+ [extracellular space] -> H+ [cytosol] + L-Lactate [extracellular space]. L LACt3, encoded by WP_093609768.1.
- ATP [cytosol] + H2O [cytosol] + Laminaribiose [extracellular space] -> ADP [cytosol] + H+ [cytosol] + Phosphate [cytosol] + Laminaribiose [cytosol]. Laminoribiose transport via ABC-transporter, encoded by WP_093613886.1 and WP_093621698.1 and WP_093621734.1.
- H+ [extracellular space] + D-Malate [extracellular space] -> H+ [cytosol] + D-Malate [cytosol]. D malate transport in via proton symport, no gene assigned.
- H+ [extracellular space] + L-Malate [extracellular space] <-> H+ [cytosol] + L-Malate [cytosol]. L malate reversible transport via proton symport, encoded by WP_093609230.1.
- ATP [cytosol] + H2O [cytosol] + Maltose [extracellular space] -> ADP [cytosol] + H+ [cytosol] + Maltose [cytosol] + Phosphate [cytosol]. Maltose transport via ABC system (EC 3.6.3.19), encoded by (WP_093613009.1 and WP_093613011.1 and WP_093613694.1) or (WP_093613886.1 and WP_093621698.1 and WP_093621734.1) or (WP_093616557.1 and WP_093620908.1 and WP_093620909.1).
- ATP [cytosol] + H2O [cytosol] + Maltoheptaose [extracellular space] -> ADP [cytosol] + H+ [cytosol] + Maltoheptaose [cytosol] + Phosphate [cytosol]. MALTHPabc, encoded by WP_093613009.1 and WP_093613011.1 and WP_093613694.1.
- ATP [cytosol] + H2O [cytosol] + Maltotriose [extracellular space] -> ADP [cytosol] + H+ [cytosol] + Maltotriose [cytosol] + Phosphate [cytosol]. Maltotriose transport via ABC system (EC 3.6.3), encoded by WP_093613886.1 and WP_093621698.1 and WP_093621734.1.
- ATP [cytosol] + H2O [cytosol] + Mannotetraose [extracellular space] -> ADP [cytosol] + H+ [cytosol] + Phosphate [cytosol] + Mannotetraose [cytosol]. Mannotetraose transport via ABC transporter, no gene assigned.
- ATP [cytosol] + H2O [cytosol] + Melibiose [extracellular space] -> ADP [cytosol] + H+ [cytosol] + Melibiose [cytosol] + Phosphate [cytosol]. Melibiose transport via ABC system (import), encoded by WP_093613886.1 and WP_093621698.1 and WP_093621734.1.
- ATP [cytosol] + H2O [cytosol] + L-Methionine [extracellular space] -> ADP [cytosol] + H+ [cytosol] + L-Methionine [cytosol] + Phosphate [cytosol]. L-methionine transport via ABC system, encoded by WP_093612217.1 and WP_093612219.1 and WP_093612221.1.
- Magnesium [extracellular space] -> Magnesium [cytosol]. Magnesium transport in/out via permease (no H+), encoded by WP_093614286.1 or WP_093619638.1 or WP_093622279.1.
- ATP [cytosol] + H2O [cytosol] + Mn2+ [extracellular space] -> ADP [cytosol] + H+ [cytosol] + Mn2+ [cytosol] + Phosphate [cytosol]. Manganese transport via ABC system (EC 3.6.3.35), encoded by WP_093620608.1 and WP_093620612.1 and WP_093620613.1.
- Sodium [cytosol] + 2 H+ [extracellular space] -> 2 H+ [cytosol] + Sodium [extracellular space]. Sodium proton antiporter (H:NA is 2), encoded by WP_093617969.1.
- ATP [cytosol] + H2O [cytosol] + Nickel [extracellular space] -> ADP [cytosol] + H+ [cytosol] + Nickel [cytosol] + Phosphate [cytosol]. Nickel transport via ABC system (EC 3.6.3.24), no gene assigned.
- Nitrite [cytosol] + Nitrate [extracellular space] -> Nitrate [cytosol] + Nitrite [extracellular space]. Nitrate transport in via nitrite antiport, encoded by WP_093622140.1.
- H+ [periplasm] + Undecaprenyl diphosphate galactose-rhamnose-mannose-abequose-acetyl [cytosol] -> H+ [cytosol] + Undecaprenyl diphosphate galactose-rhamnose-mannose-abequose-acetyl [periplasm]. O-antigen unit (O5) translocase, no gene assigned.
- Undecaprenyl diphosphate galactose-rhamnose-mannose-abequose-acetyl [periplasm] -> Undecaprenyl diphosphate galactose-rhamnose-mannose-abequose-acetyl [extracellular space]. O-antigen unit (O5) translocase, no gene assigned.
- Phthiocerol dimycocerosate A (Mtb) [cytosol] -> Phthiocerol dimycocerosate A (Mtb) [extracellular space]. Pdima translocase, no gene assigned.
- ATP [cytosol] + H2O [cytosol] + Phosphate [extracellular space] -> ADP [cytosol] + H+ [cytosol] + 2 Phosphate [cytosol]. Phosphate transport via ABC system (EC 3.6.3.27), encoded by WP_093619509.1.
- ATP [cytosol] + H2O [cytosol] + L-Proline [extracellular space] -> ADP [cytosol] + H+ [cytosol] + Phosphate [cytosol] + L-Proline [cytosol]. L-proline transport via ABC system, encoded by WP_093620875.1 and WP_093620876.1 and WP_093620877.1 and WP_093620976.1.
- ATP [cytosol] + H2O [cytosol] + Putrescine [extracellular space] -> ADP [cytosol] + H+ [cytosol] + Phosphate [cytosol] + Putrescine [cytosol]. Putrescine transport via ABC system (EC 3.6.3.31), encoded by (WP_093616484.1 and WP_093616486.1 and WP_093616488.1 and WP_093616490.1) or (WP_093620938.1 and WP_093620939.1 and WP_093620940.1 and WP_093620941.1).
- ATP [cytosol] + H2O [cytosol] + D-Ribose [extracellular space] -> ADP [cytosol] + H+ [cytosol] + Phosphate [cytosol] + D-Ribose [cytosol]. D-ribose transport via ABC system (EC 3.6.3.17), encoded by (WP_093613009.1 and WP_093613011.1 and WP_093613694.1) or (WP_093612305.1 and WP_093612307.1 and WP_093612309.1 and WP_093612501.1).
- N Ribosylnicotinamide C11H15N2O5 [extracellular space] -> N Ribosylnicotinamide C11H15N2O5 [periplasm]. Nicotinamide riboside transport into periplasm, no gene assigned.
- N Ribosylnicotinamide C11H15N2O5 [periplasm] -> N Ribosylnicotinamide C11H15N2O5 [cytosol]. Nicotinamide riboside transport, encoded by WP_093620175.1.
- ATP [cytosol] + H2O [cytosol] + L-Serine [periplasm] -> ADP [cytosol] + H+ [cytosol] + Phosphate [cytosol] + L-Serine [cytosol]. L-serine transport via ABC system (periplasm), encoded by WP_093610513.1 and WP_093610515.1 and WP_093610517.1 and WP_093610519.1 and WP_093610521.1.
- ATP [cytosol] + H2O [cytosol] + Spermidine [extracellular space] -> ADP [cytosol] + H+ [cytosol] + Phosphate [cytosol] + Spermidine [cytosol]. Spermidine transport via ABC system (EC 3.6.3.31), encoded by (WP_093616484.1 and WP_093616486.1 and WP_093616488.1 and WP_093616490.1) or (WP_093620938.1 and WP_093620939.1 and WP_093620940.1 and WP_093620941.1).
- Sulfur [extracellular space] <-> Sulfur [cytosol]. Sulfur diffusion, spontaneous (no gene).
- ATP [cytosol] + H2O [cytosol] + Sucrose [periplasm] -> ADP [cytosol] + H+ [cytosol] + Phosphate [cytosol] + Sucrose [cytosol]. Sucrose ABC transporter (periplasm), encoded by WP_093616092.1 and WP_093616298.1 and WP_093616300.1 and WP_093616302.1.
- ATP [cytosol] + H2O [cytosol] + Sulfoacetate [extracellular space] -> ADP [cytosol] + H+ [cytosol] + Phosphate [cytosol] + Sulfoacetate [cytosol]. Sulfoacetate transport via ABC system, no gene assigned.
- ATP [cytosol] + H2O [cytosol] + Taurine [extracellular space] -> ADP [cytosol] + H+ [cytosol] + Phosphate [cytosol] + Taurine [cytosol]. Taurine transport via ABC system (EC 3.6.3.36), encoded by WP_093608875.1 and WP_093616382.1 and WP_093616384.1.
- ATP [cytosol] + H2O [cytosol] + Trehalose [extracellular space] -> ADP [cytosol] + H+ [cytosol] + Phosphate [cytosol] + Trehalose [cytosol]. Trehalose  transport via ABC system, encoded by WP_093613009.1 and WP_093613011.1 and WP_093613694.1.
- H+ [extracellular space] + Urate [extracellular space] <-> H+ [cytosol] + Urate [cytosol]. Urate permease, no gene assigned.
- H+ [extracellular space] + Xanthine [extracellular space] -> H+ [cytosol] + Xanthine [cytosol]. Xanthine transport in via proton symport, encoded by WP_093616689.1.
- ATP [cytosol] + H2O [cytosol] + Xylotriose [extracellular space] -> ADP [cytosol] + H+ [cytosol] + Phosphate [cytosol] + Xylotriose [cytosol]. Xylotriose ABC transport, no gene assigned.
- ATP [cytosol] + H2O [cytosol] + D-Xylose [extracellular space] -> ADP [cytosol] + H+ [cytosol] + Phosphate [cytosol] + D-Xylose [cytosol]. D-xylose transport via ABC system, encoded by (WP_093611511.1 and WP_093612907.1 and WP_093616503.1) or (WP_093611721.1 and WP_093615823.1 and WP_093615825.1) or (WP_093613009.1 and WP_093613011.1 and WP_093613694.1).
- ATP [cytosol] + H2O [cytosol] + Xylan (4 backbone units, 1 glcur side chain) [extracellular space] -> ADP [cytosol] + H+ [cytosol] + Phosphate [cytosol] + Xylan (4 backbone units, 1 glcur side chain) [cytosol]. Oligo-xylan ABC transport, no gene assigned.
- ATP [cytosol] + H2O [cytosol] + Xylobiose [extracellular space] -> ADP [cytosol] + H+ [cytosol] + Phosphate [cytosol] + Xylobiose [cytosol]. Xylobiose ABC transport, no gene assigned.
- H+ [extracellular space] + D-Xylose [extracellular space] -> H+ [cytosol] + D-Xylose [cytosol]. D-xylose transport in via proton symport, encoded by WP_093618872.1 or WP_093621665.1.
- Cadmium [cytosol] + H+ [extracellular space] + Potassium [extracellular space] -> H+ [cytosol] + Potassium [cytosol] + Cadmium [extracellular space]. Cadminum transport out via antiport, encoded by WP_093611029.1.
- Potassium [cytosol] + Sodium [extracellular space] -> Sodium [cytosol] + Potassium [extracellular space]. NAKtr, encoded by WP_093620718.1.
- ATP [cytosol] + H2O [cytosol] + Potassium [extracellular space] -> ADP [cytosol] + H+ [cytosol] + Potassium [cytosol] + Phosphate [cytosol]. Potassium ABC transporter (EC 3.6.3.12), encoded by WP_093622326.1 and WP_093622327.1 and WP_093622328.1.
- Potassium [extracellular space] -> Potassium [cytosol]. Potassium transport via uniport (facilitated diffusion), encoded by WP_093619774.1.
- Zinc [cytosol] + H+ [extracellular space] + Potassium [extracellular space] -> H+ [cytosol] + Potassium [cytosol] + Zinc [extracellular space]. Zinc transport out via antiport, encoded by WP_093611029.1.
- ATP [cytosol] + H2O [cytosol] + Zinc [extracellular space] -> ADP [cytosol] + H+ [cytosol] + Phosphate [cytosol] + Zinc [cytosol]. Zinc transport via ABC system (EC 3.6.3.5), encoded by (WP_093620048.1 and WP_093621504.1 and WP_093621574.1) or (WP_093620608.1 and WP_093620612.1 and WP_093620613.1).
- ATP [cytosol] + H2O [cytosol] + Cu2+ [extracellular space] -> ADP [cytosol] + Cu2+ [cytosol] + H+ [cytosol] + Phosphate [cytosol]. Copper transport via ABC system (EC 3.6.3.4), encoded by WP_093622418.1.
- ATP [cytosol] + Cu2+ [cytosol] + H2O [cytosol] -> ADP [cytosol] + H+ [cytosol] + Phosphate [cytosol] + Cu2+ [extracellular space]. Copper export via ATPase (EC 3.6.3.4), encoded by WP_093618834.1 or WP_093620286.1 or WP_093622416.1 or WP_093622418.1.

Subsystem: Transport